A KEGG organism pathway
Organism: Psittacula echo (Mauritius parakeet) (Eukaryotes > Animals > Birds > Psittaciformes)
Projected from a reference pathway through KEGG orthologs, so not all of it need apply to this organism.
Only part of this genome's gene assignments is listed here.

[Reactions]
* D-Mannose => D-Mannose 6-phosphate. ATP + D-Mannose <=> ADP + D-Mannose 6-phosphate (R01326, EC 2.7.1.1). Catalysed by hexokinase: LOC308223187 (308223187), LOC308223188 (308223188), HK3 (308225835), LOC308229983 (308229983).
* D-Fructose => D-Fructose 6-phosphate. ATP + D-Fructose <=> ADP + D-Fructose 6-phosphate (R00760, EC 2.7.1.1). Catalysed by hexokinase: LOC308223187, LOC308223188, HK3, LOC308229983.
* D-Glyceraldehyde 3-phosphate <=> Glycerone phosphate (R01015, EC 5.3.1.1). Catalysed by triosephosphate isomerase (TIM): TPI1 (308218552).
* D-Glyceraldehyde => D-Glyceraldehyde 3-phosphate. ATP + D-Glyceraldehyde <=> ADP + D-Glyceraldehyde 3-phosphate (R01059, EC 2.7.1.28). Catalysed by triose/dihydroxyacetone kinase / FAD-AMP lyase (cyclizing): TKFC (308220850).

This pathway is Fructose and mannose metabolism - Psittacula echo (Mauritius parakeet).
KEGG pathway pech00051
Class: Metabolism > Carbohydrate metabolism

[Modules complete in this genome]
* GDP-Man biosynthesis, Man => GDP-Man (M01015)
